Organism: Streptomyces mangrovisoli. Proteins placed by automatic annotation (unreviewed entries).

Sub-pathway: UDP-N-acetyl-alpha-D-glucosamine from N-acetyl-alpha-D-glucosamine 1-phosphate
Step 1 of 1: UDP-N-acetylglucosamine diphosphorylase (EC 2.7.7.23); glucosamine-1-phosphate N-acetyltransferase (EC 2.3.1.157). Genes: glmU (WN71_036410, A0A1J4NNY4)
  N-acetyl-alpha-D-glucosamine 1-phosphate + UTP + H(+) = UDP-N-acetyl-alpha-D-glucosamine + diphosphate [RHEA:13509]
  alpha-D-glucosamine 1-phosphate + acetyl-CoA = N-acetyl-alpha-D-glucosamine 1-phosphate + CoA + H(+) [RHEA:13725]

Pathway: UDP-N-acetyl-alpha-D-glucosamine biosynthesis (nucleotide-sugar biosynthesis) in Streptomyces mangrovisoli.
